Glycine and Serine Metabolism in Terrimicrobium sacchariphilum NM 5
Subsystem of EMBL GEMs Terrimicrobium sacchariphilum NM 5, a genome-scale metabolic model of Terrimicrobium sacchariphilum NM 5. It holds 8 reactions and 10 genes.
The model file names no subsystems; reactions are grouped by the subsystem or pathway that their identifiers have in BiGG, VMH, KEGG or MetaCyc, so a group may be only a fragment of its pathway.

1. D-serine dehydrogenase
   Nicotinamide adenine dinucleotide phosphate + D-Serine ⇌ 2-Aminomalonate semialdehyde + H+ + Nicotinamide adenine dinucleotide phosphate - reduced  (cytosol)
   Genes: WP_075078593.1

2. L-serine dehydrogenase, EC 1.1.1.276
   Nicotinamide adenine dinucleotide phosphate + L-Serine ⇌ 2-Aminomalonate semialdehyde + H+ + Nicotinamide adenine dinucleotide phosphate - reduced  (cytosol)
   Genes: WP_075078593.1 or WP_075079751.1

3. Glycine hydroxymethyltransferase, reversible, EC 2.1.2.1
   L-Serine + 5,6,7,8-Tetrahydrofolate ⇌ Glycine + H2O + 5,10-Methylenetetrahydrofolate  (cytosol)
   Genes: WP_075077594.1

4. Glycine C-acetyltransferase, EC 2.3.1.37
   Acetyl-CoA + Glycine ⇌ L-2-Amino-3-oxobutanoate + Coenzyme A  (cytosol)
   Genes: WP_075077942.1

5. Glycerate kinase, EC 2.7.1.31
   ATP + (R)-Glycerate → D-Glycerate 2-phosphate + ADP + H+  (cytosol)
   Genes: WP_084400331.1

6. Phosphoglycerate dehydrogenase, EC 1.1.1.95
   3-Phospho-D-glycerate + Nicotinamide adenine dinucleotide → 3-Phosphohydroxypyruvate + H+ + Nicotinamide adenine dinucleotide - reduced  (cytosol)
   Genes: WP_075078976.1 or WP_075081270.1 or WP_084400669.1

7. Phosphoserine transaminase, EC 2.6.1.52
   3-Phosphohydroxypyruvate + L-Glutamate → 2-Oxoglutarate + O-Phospho-L-serine  (cytosol)
   Genes: WP_075079615.1

8. L-threonine dehydrogenase, EC 1.1.1.103
   Nicotinamide adenine dinucleotide + L-Threonine → L-2-Amino-3-oxobutanoate + H+ + Nicotinamide adenine dinucleotide - reduced  (cytosol)
   Genes: WP_075081117.1